A KEGG organism pathway
Organism: Peromyscus leucopus (white-footed mouse) (Eukaryotes > Animals > Mammals > Rodents)
Genes are placed on KEGG's reference pathway by orthology. The organism may not use every step.

[Interactions and regulation (reference wiring, genes placed by orthology)]
  114689891 [FCGR3] activates Syk.
  Syk activates Map3k7.
  Map3k7 activates Map2k1/Map2k2 by phosphorylation.
  Map2k1/Map2k2 activates Mapk1/Mapk3/114710523 [ERK] by phosphorylation.
  Mapk1/Mapk3/114710523 [ERK] indirectly activates the complex of Cybb + 114700968 [CYBA] + Ncf1 + Rac1/Rac2 + Ncf4.
  The complex of Cybb + 114700968 [CYBA] + Ncf1 + Rac1/Rac2 + Ncf4 activates Hydrogen peroxide/Superoxide.
  Hydrogen peroxide/Superoxide indirectly activates Elane.
  Elane changes state to Elane.
  Raf1 activates Map2k1/Map2k2 by phosphorylation.
  Tlr7/Tlr8 indirectly activates the complex of Cybb + 114700968 [CYBA] + Ncf1 + Rac1/Rac2 + Ncf4.
  12-O-Tetradecanoylphorbol 13-acetate indirectly activates Prkca/Prkcb/Prkcg.
  Prkca/Prkcb/Prkcg activates Atg7.
  Prkca/Prkcb/Prkcg indirectly activates the complex of Cybb + 114700968 [CYBA] + Ncf1 + Rac1/Rac2 + Ncf4.
  Src activates 114682367 [FCGR1A], Fcgr2a, Itgb2/114704404 [ITGAM]/114700344 [ITGB2], Itgal/Itgb2/114700344 [ITGB2], Clec7a, 114704404 [ITGAM], Cr1l/114687532 [CR1] and C5ar1.
  Fcgr2a binds Syk.
  Syk activates Plcb3 group (Plcb3, Plcb4, Plcb1, Plcb2, Plcg1, Plcg2) and Pik3cd group (Pik3cd, Pik3cb, Pik3ca, Pik3r2, Pik3r1, Pik3r3).
  Syk indirectly activates Mapk1/Mapk3/114710523 [ERK].
  Plcb3 group activates Diacylglycerol and D-myo-Inositol 1,4,5-trisphosphate.
  Diacylglycerol activates Prkca/Prkcb/Prkcg.
  Pik3cd group activates Phosphatidylinositol-3,4,5-trisphosphate.
  Phosphatidylinositol-3,4,5-trisphosphate activates Akt2/Akt3/Akt1 and Nfkb1/Rela.
  Akt2/Akt3/Akt1 indirectly activates Mtor.
  Mtor indirectly activates Atg7.
  Clec7a binds Syk.
  Itgal/Itgb2/114700344 [ITGB2] binds Syk.
  Itgb2/114704404 [ITGAM]/114700344 [ITGB2] binds Syk.
  C5ar1 binds Syk.
  C5ar1 indirectly activates Calcium cation.
  Calcium cation indirectly activates Padi4.
  Padi4 changes state to Padi4.
  Cr1l/114687532 [CR1] binds Syk.
  Cr1l/114687532 [CR1] indirectly activates Calcium cation.
  114704404 [ITGAM] binds Syk.
  114704404 [ITGAM] indirectly activates Calcium cation.
  Vdac1 group (Vdac1, Vdac2, Vdac3, Slc25a4, Slc25a5, Slc25a31, Ppif, 114691928 [VDAC1], 114694445 [SLC25A4S], 114711016 [SLC25A4S]) indirectly activates Hydrogen peroxide/Superoxide.
  114699237 [MPO]/114699257 [MPO] changes state to 114699237 [MPO]/114699257 [MPO].
  beta-D-Glucan activates Itgb2/114704404 [ITGAM]/114700344 [ITGB2] and Itgal/Itgb2/114700344 [ITGB2].
  beta-D-Glucan activates Clec7a.
  Mannan activates Itgb2/114704404 [ITGAM]/114700344 [ITGB2] and Itgal/Itgb2/114700344 [ITGB2].
  Formylmethionyl-leucyl-phenylalanine methyl ester activates Fpr1/Fpr2.
  Fpr1/Fpr2 indirectly activates Plcb3 group and Pik3cd group.
  C3 activates 114704404 [ITGAM].
  C3 activates Cr1l/114687532 [CR1].
  C5 activates C5ar1.
  Lipopolysaccharide activates Tlr2 and Tlr4.
  Tlr4 indirectly activates Mapk12 group (Mapk12, Mapk11, Mapk13, Mapk14).
  Tlr2 indirectly activates Mapk1/Mapk3/114710523 [ERK].
  The complex of Itga2b + Itgb3 binds Fga/Fgb/Fgg.
  Fga/Fgb/Fgg binds Itgb2/114704404 [ITGAM]/114700344 [ITGB2].
  Hmgb1 group (Hmgb1, 114691719 [HMGB1], 114694848 [HMGB1], 114702483 [HMGB1]) activates Tlr2 and Tlr4.
  Vwf binds Itgb2/114704404 [ITGAM]/114700344 [ITGB2].
  Selp activates Selplg.
  Hmgb1 group activates Ager.
  Casp1 activates 114694150 [GSDMD].

[Genes]
  Actg1 (114680598): LOW QUALITY PROTEIN: actin, cytoplasmic 2 [K05692]
  Plcb3 (114680674): LOW QUALITY PROTEIN: 1-phosphatidylinositol 4,5-bisphosphate phosphodiesterase beta-3 [K05858; EC 3.1.4.11]
  Hdac11 (114681283): histone deacetylase 11 isoform X1 [K11418; EC 3.5.1.98]
  C5ar1 (114681439): C5a anaphylatoxin chemotactic receptor 1 [K04010]
  Akt2 (114681524): RAC-beta serine/threonine-protein kinase isoform X1 [K04456; EC 2.7.11.1]
  Src (114681835): proto-oncogene tyrosine-protein kinase Src isoform X1 [K05704; EC 2.7.10.2]
  Vdac1 (114681917): voltage-dependent anion-selective channel protein 1 [K05862]
  114681967: histone H2B-like [K11252]
  Rela (114682099): transcription factor p65 [K04735]
  114682366: uncharacterized protein LOC114682366 [K11253]
  114682367: high affinity immunoglobulin gamma Fc receptor I [K06498]
  114682387: histone H4 [K11254]
  114682388: histone H2A type 2-B [K11251]
  114682389: histone H2A type 2-C [K11251]
  114682390: histone H2B type 1-J [K11252]
  114682398: histone H2B type 2-F [K11252]
  114682405: histone H2A type 2-A [K11251]
  114682406: histone H2A type 2-A [K11251]
  Mapk1 (114682732): mitogen-activated protein kinase 1 [K04371; EC 2.7.11.24]
  Fga (114682941): fibrinogen alpha chain [K03903]
  Fgb (114682942): fibrinogen beta chain [K03904]
  Fgg (114682943): fibrinogen gamma chain [K03905]
  114682988: histone H2B type 3-A [K11252]
  114682996: histone H3.3A-like [K11253]
  114683000: histone H2A type 3 [K11251]
  114683001: histone H2B type 3-B [K11252]
  114683008: histone H3.1-like [K11253]
  114683075: histone deacetylase 1/2 [K06067; EC 3.5.1.98]
  Nfkb1 (114683205): nuclear factor NF-kappa-B p105 subunit [K02580]
  114683296: histone H2A.Z [K11251]
  114683403: histone H3.3A-like [K11253]
  114683788: histone H3-like centromeric protein A [K11253]
  Pik3cd (114684032): LOW QUALITY PROTEIN: phosphatidylinositol 4,5-bisphosphate 3-kinase catalytic subunit delta isoform [K00922; EC 2.7.1.153]
  Elane (114684136): neutrophil elastase [K01327; EC 3.4.21.37]
  114684256: actin, cytoplasmic 2-like [K05692]
  Fpr1 (114685191): fMet-Leu-Phe receptor [K04172]
  Fpr2 (114685192): N-formyl peptide receptor 2 [K04173]
  Selplg (114686198): LOW QUALITY PROTEIN: P-selectin glycoprotein ligand 1 [K06544]
  114686242: histone H2A.Z-like [K11251]
  114686332: platelet glycoprotein Ib alpha chain [K06261]
  114686338: platelet glycoprotein Ib alpha chain [K06261]
  114686345: platelet glycoprotein Ib alpha chain [K06261]
  C3 (114686534): complement C3 isoform X1 [K03990]
  Casp1 (114686853): caspase-1 [K01370; EC 3.4.22.36]
  114687196: histone H2A-Bbd type 2/3-like [K11251]
  114687203: histone H2A-Bbd type 2/3-like [K11251]
  114687204: histone H2A-Bbd type 2/3-like [K11251]
  Prkcg (114687523): protein kinase C gamma type [K19663; EC 2.7.11.13]
  114687532: complement component (3b/4b) receptor 1 [K04011]
  Cr1l (114687533): complement component receptor 1-like protein isoform X1 [K04011]
  114687855: histone H2A-Bbd type 1-like [K11251]
  Map2k2 (114688121): dual specificity mitogen-activated protein kinase kinase 2 [K04369; EC 2.7.12.2]
  114688930: core histone macro-H2A.1 isoform X1 [K11251]
  Pik3r2 (114688966): phosphatidylinositol 3-kinase regulatory subunit beta isoform X1 [K02649]
  114689009: histone H2A-Bbd type 2/3-like [K11251]
  Syk (114689480): tyrosine-protein kinase SYK isoform X1 [K05855; EC 2.7.10.2]
  Atg7 (114689627): ubiquitin-like modifier-activating enzyme ATG7 [K08337]
  Raf1 (114689636): RAF proto-oncogene serine/threonine-protein kinase isoform X1 [K04366; EC 2.7.11.1]
  114689891: low affinity immunoglobulin gamma Fc receptor III [K06463]
  Selp (114690001): selectin, platelet [K06496]
  Prkca (114690439): protein kinase C alpha type [K02677; EC 2.7.11.13]
  114690628: histone H3.3A [K11253]
  Akt3 (114690660): RAC-gamma serine/threonine-protein kinase isoform X1 [K04456; EC 2.7.11.1]
  Aqp9 (114690738): aquaporin-9 isoform X1 [K09877]
  114691171: histone H2AX [K11251]
  Map2k1 (114691497): dual specificity mitogen-activated protein kinase kinase 1 isoform X2 [K04368; EC 2.7.12.2]
  114691719: high mobility group protein B1-like [K10802]
  114691928: voltage-dependent anion channel protein 1 [K05862]
  114692073: histone H3.3A-like [K11253]
  Prkcb (114692203): protein kinase C beta type isoform X1 [K19662; EC 2.7.11.13]
  Plcg1 (114692579): 1-phosphatidylinositol 4,5-bisphosphate phosphodiesterase gamma-1 [K01116; EC 3.1.4.11]
  Hdac10 (114693016): polyamine deacetylase HDAC10 isoform X1 [K18671; EC 3.5.1.98]
  Mapk12 (114693019): mitogen-activated protein kinase 12 [K04441; EC 2.7.11.24]
  Mapk11 (114693020): mitogen-activated protein kinase 11 isoform X5 [K04441; EC 2.7.11.24]
  Pik3cb (114693559): phosphatidylinositol 4,5-bisphosphate 3-kinase catalytic subunit beta isoform [K00922; EC 2.7.1.153]
  Ncf1 (114693708): neutrophil cytosol factor 1 [K08011]
  114693970: histone H2A.V [K11251]
  114694150: LOW QUALITY PROTEIN: gasdermin-D-like [K20917]
  Ncf4 (114694222): neutrophil cytosol factor 4 [K08012]
  Rac2 (114694231): ras-related C3 botulinum toxin substrate 2 [K07860]
  114694445: ADP/ATP translocase 2-like [K05863]
  114694702: histone H2B subacrosomal variant-like [K11252]
  114694704: histone H2B subacrosomal variant-like [K11252]
  114694848: high mobility group protein B1-like [K10802]
  114695027: histone H2A.J [K11251]
  114695055: histone H4 [K11254]
  Pik3ca (114695335): phosphatidylinositol 4,5-bisphosphate 3-kinase catalytic subunit alpha isoform [K00922; EC 2.7.1.153]
  Map3k7 (114695419): mitogen-activated protein kinase kinase kinase 7 isoform X1 [K04427; EC 2.7.11.25]
  114696006: histone H3.3A-like [K11253]
  Itgb2 (114696529): integrin beta-2 [K06464]
  Hdac2 (114696875): histone deacetylase 2 [K06067; EC 3.5.1.98]
  114697163: histone H3.3A-like [K11253]
  Plcg2 (114697457): 1-phosphatidylinositol 4,5-bisphosphate phosphodiesterase gamma-2 [K05859; EC 3.1.4.11]
  114697698: histone H3.3C-like [K11253]
  114697740: histone H3.3A-like [K11253]
  Hmgb1 (114699146): high mobility group protein B1 [K10802]
  114699237: myeloperoxidase-like [K10789; EC 1.11.2.2]
  114699257: myeloperoxidase [K10789; EC 1.11.2.2]
  Hdac9 (114699396): histone deacetylase 9 isoform X1 [K11409; EC 3.5.1.98]
  114699709: histone H3.3A-like [K11253]
  114700064: histone H2A type 1-B [K11251]
  114700069: histone H2B type 1-H [K11252]
  114700072: histone H2B type 1-M [K11252]
  114700081: histone H3.1-like [K11253]
  114700094: histone H2B type 1-C/E/F/G/I-like [K11252]
  114700101: histone H2A type 1-B [K11251]
  114700106: histone H2A type 1-B [K11251]
  114700112: histone H2A type 1-B [K11251]
  114700121: histone H2A type 1-B [K11251]
  114700131: histone H2B type 1-C/E/F/G/I-like [K11252]
  114700141: histone H2B type 1-C/E/F/G/I-like [K11252]
  114700156: histone H2B type 1-H [K11252]
  114700172: histone H4 [K11254]
  114700184: uncharacterized protein LOC114700184 [K11253]
  Vdac2 (114700220): voltage-dependent anion-selective channel protein 2 [K15040]
  114700344: integrin beta-2-like protein isoform X1 [K06464]
  114700479: histone H3.1 [K11253]
  114700487: histone H3.1 [K11253]
  114700495: histone H3 [K11253]
  114700526: histone H2A type 1-B [K11251]
  114700545: histone H2A type 1-B [K11251]
  114700551: histone H2A type 1-B [K11251]
  114700556: histone H2A type 1-B [K11251]
  114700562: histone H2A type 1-B [K11251]
  114700573: histone H2A type 1-B [K11251]
  114700585: histone H2B type 1-C/E/F/G/I [K11252]
  114700598: histone H2B type 1-C/E/F/G/I [K11252]
  114700607: histone H2B type 1-C/E/F/G/I [K11252]
  114700614: histone H2B type 1-C/E/F/G/I [K11252]
  114700621: histone H2B type 1-C/E/F/G/I [K11252]
  114700630: histone H2B type 1-C/E/F/G/I [K11252]
  114700637: histone H2B type 1-B [K11252]
  114700647: histone H2B type 1-K [K11252]
  114700659: histone H2B type 1-C/E/F/G/I [K11252]
  114700669: histone H2B type 1-F/J/L-like [K11252]
  114700679: histone H4 [K11254]
  114700689: histone H4 [K11254]
  114700697: histone H4 [K11254]
  114700703: histone H4 [K11254]
  Hdac4 (114700707): histone deacetylase 4 [K11406; EC 3.5.1.98]
  114700745: histone H3-like [K11253]
  Padi4 (114700848): LOW QUALITY PROTEIN: protein-arginine deiminase type-4 [K24669; EC 3.5.3.15]
  114700968: cytochrome b-245, alpha polypeptide [K08009]
  Clcn3 (114701102): H(+)/Cl(-) exchange transporter 3 isoform X1 [K05012]
  Slc25a4 (114701179): ADP/ATP translocase 1 [K05863]
  Clcn5 (114701279): H(+)/Cl(-) exchange transporter 5 isoform X1 [K05012]
  Hdac6 (114701304): histone deacetylase 6 isoform X1 [K11407; EC 3.5.1.98]
  Cybb (114701319): NADPH oxidase 2 [K21421; EC 1.-.-.-]
  114701323: histone H2A-Bbd type 1-like [K11251]
  Clec7a (114701415): C-type lectin domain family 7 member A isoform X2 [K10074]
  114701680: histone H2B type 1-A [K11252]
  114701690: histone H2A type 4 [K11251]
  114702022: histone H3 [K11253]
  Hdac5 (114702220): histone deacetylase 5 isoform X1 [K11406; EC 3.5.1.98]
  Itga2b (114702233): LOW QUALITY PROTEIN: integrin alpha-IIb [K06476]
  Itgb3 (114702284): integrin beta-3 [K06493]
  114702483: high mobility group protein B1-like [K10802]
  Tlr7 (114702940): toll-like receptor 7 [K05404]
  Tlr8 (114702951): toll-like receptor 8 [K10170]
  Akt1 (114703046): RAC-alpha serine/threonine-protein kinase [K04456; EC 2.7.11.1]
  Plcb4 (114703666): 1-phosphatidylinositol 4,5-bisphosphate phosphodiesterase beta-4 isoform X2 [K05858; EC 3.1.4.11]
  Plcb1 (114703672): 1-phosphatidylinositol 4,5-bisphosphate phosphodiesterase beta-1 isoform X1 [K05858; EC 3.1.4.11]
  Pik3r1 (114703850): phosphatidylinositol 3-kinase regulatory subunit alpha isoform X1 [K02649]
  114704093: histone H2A.V-like [K11251]
  Mapk3 (114704332): mitogen-activated protein kinase 3 [K04371; EC 2.7.11.24]
  Itgal (114704367): integrin alpha-L isoform X1 [K05718]
  114704404: integrin alpha-M [K06461]
  Hat1 (114704483): histone acetyltransferase type B catalytic subunit isoform X1 [K11303; EC 2.3.1.48]
  Clcn4 (114704610): H(+)/Cl(-) exchange transporter 4 isoform X1 [K05012]
  C5 (114704700): complement C5 [K03994]
  114704754: core histone macro-H2A.2 [K11251]
  Camp (114705253): cathelicidin antimicrobial peptide [K13916]
  Slc25a5 (114705416): ADP/ATP translocase 2 [K05863]
  Actb (114705499): actin, cytoplasmic 1 [K05692]
  Hdac1 (114705645): histone deacetylase 1 [K06067; EC 3.5.1.98]
  Vdac3 (114705743): voltage-dependent anion-selective channel protein 3 isoform X1 [K15041]
  Tlr4 (114705782): toll-like receptor 4 isoform X2 [K10160]
  Ager (114705813): advanced glycosylation end product-specific receptor isoform X1 [K19722]
  Plcb2 (114705921): 1-phosphatidylinositol 4,5-bisphosphate phosphodiesterase beta-2 [K05858; EC 3.1.4.11]
  Mapk13 (114706162): mitogen-activated protein kinase 13 [K04441; EC 2.7.11.24]
  Mapk14 (114706165): mitogen-activated protein kinase 14 isoform X1 [K04441; EC 2.7.11.24]
  114706250: histone H2A-Bbd type 2/3-like [K11251]
  Pik3r3 (114706924): phosphatidylinositol 3-kinase regulatory subunit gamma isoform X1 [K02649]
  114707068: histone H3.3A [K11253]
  Rac1 (114707535): ras-related C3 botulinum toxin substrate 1 isoform X1 [K04392]
  114708323: histone H3.3A-like [K11253]
  Hdac7 (114708513): histone deacetylase 7 isoform X2 [K11408; EC 3.5.1.98]
  Hdac8 (114708647): histone deacetylase 8 [K11405; EC 3.5.1.98]
  114708764: cathepsin G [K01319; EC 3.4.21.20]
  Vwf (114708777): LOW QUALITY PROTEIN: von Willebrand factor [K03900]
  114709010: histone H2A.Z-like [K11251]
  Ppif (114709626): peptidyl-prolyl cis-trans isomerase F, mitochondrial isoform X1 [K09565; EC 5.2.1.8]
  Mtor (114709670): LOW QUALITY PROTEIN: serine/threonine-protein kinase mTOR [K07203; EC 2.7.11.1]
  Tlr2 (114710188): toll-like receptor 2 [K10159]
  114710523: mitogen-activated protein kinase 1-like [K04371; EC 2.7.11.24]
  Slc25a31 (114710781): ADP/ATP translocase 4 [K05863]
  114711016: ADP/ATP translocase 2-like [K05863]
  119086086: histone H2A type 1-H [K11251]
  Fcgr2a (119086087): low affinity immunoglobulin gamma Fc region receptor II-a isoform X1 [K06472]

[Compounds on the reference map, across all species]
Hydrogen peroxide; DNA; Calcium cation; Diacylglycerol; Lipopolysaccharide; Mannan; Hyaluronate; beta-D-Glucan; Superoxide; D-myo-Inositol 1,4,5-trisphosphate; 12-O-Tetradecanoylphorbol 13-acetate; Phosphatidylinositol-3,4,5-trisphosphate; Formylmethionyl-leucyl-phenylalanine methyl ester

Name of this pathway: Neutrophil extracellular trap formation - Peromyscus leucopus (white-footed mouse)
KEGG pathway pleu04613
Class: Organismal Systems > Immune system

Neutrophils play a central role in innate immune defense. One of the mechanisms of neutrophil action is the formation of neutrophil extracellular traps (NETs), the extracellular structures composed of chromatin coated with histones, proteases and granular and cytosolic proteins that help catch and kill microorganisms. NETs are formed by a process known as "NETosis" that can be triggered by microorganisms and endogenous stimuli, such as damage-associated molecular patterns and immune complexes, and involves activation in most cases of nicotinamide adenine dinucleotide phosphate (NADPH)-oxidase, which produces reactive oxygen species (ROS). Recent study has reported that there are two different mechanisms of NETosis, including a lytic NETosis and a vital NETosis. Lytic NETosis begins with nuclear delobulation and the disassembly of the nuclear envelope and continues with loss of cellular polarization, chromatin decondensation and plasma membrane rupture. Vital NETosis can occur independently of cell death and involves the secreted expulsion of nuclear chromatin that is accompanied by the release of granule proteins through degranulation.

[Related pathways]
  MAPK signaling pathway; Calcium signaling pathway; Autophagy - animal; PI3K-Akt signaling pathway; Complement and coagulation cascades; Platelet activation; Toll-like receptor signaling pathway; NOD-like receptor signaling pathway; Fc gamma R-mediated phagosome formation
